Organism: Erysipelothrix rhusiopathiae ATCC 19414. Proteins placed by automatic annotation (unreviewed entries).

Member: glucosamine-1-phosphate N-acetyltransferase (EC 2.3.1.157); UDP-N-acetylglucosamine diphosphorylase (EC 2.7.7.23). Genes: glmU (HMPREF0357_10717, E7FWJ9)
  alpha-D-glucosamine 1-phosphate + acetyl-CoA = N-acetyl-alpha-D-glucosamine 1-phosphate + CoA + H(+) [RHEA:13725]
  N-acetyl-alpha-D-glucosamine 1-phosphate + UTP + H(+) = UDP-N-acetyl-alpha-D-glucosamine + diphosphate [RHEA:13509]

Pathway: LPS lipid A biosynthesis (bacterial outer membrane biogenesis) in Erysipelothrix rhusiopathiae ATCC 19414.
